KDO(2)-lipid A biosynthesis in Malonomonas rubra DSM 5091

Class: Glycolipid biosynthesis. Proteins placed by automatic annotation (unreviewed entries).

Other members. Genes: acpP (SAMN02745165_00642, A0A1M6DDX9)
